Pyrimidine biosynthesis in Thermococcus kodakarensis KOD1

Genome GCF_000009965.1 (Euryarchaeota); 9 of 10 orthologous groups present.

- PyrB, Asparta (COG0540; Hte carbamoyltransferase, catalytic subunit): TK_RS11035 (WP_011251146.1, 310 aa)
- AllB, Dihydroorotase (COG0044; EC 3.5.2.3): TK_RS09035 (WP_011250756.1, 409 aa)
- PyrD, Dihydroorotate dehydrogenase (COG0167; EC 1.3.5.2): TK_RS11375 (WP_048053788.1, 300 aa)
- PyrE, Orotate phosphoribosyltransferase (COG0461; EC 2.4.2.10): TK_RS10735 (WP_011251088.1, 185 aa)
- PyrF, Orotidine-5'-phosphate decarboxylase (COG0284; EC 4.1.1.23): TK_RS11465 (WP_011251226.1, 213 aa)
- Adk, Adenylate kinase (COG0563; EC 2.7.4.3): TK_RS04020 (WP_011249763.1, 224 aa)
- PyrH, Uridylate kinase (COG0528; EC 2.7.4.22): TK_RS01490 (WP_011249260.1, 225 aa)
- Ndk, Nucleoside diphosphate kinase (COG0105; EC 2.7.4.6): TK_RS06485 (WP_011250258.1, 174 aa)
- PyrG, CTP synthase (UTP-ammonia lyase) (COG0504; EC 6.3.4.2): TK_RS05880 (WP_011250144.1, 533 aa)
Not found in this genome: PyrC (COG0418)
